Organism: Tripterygium wilfordii
Source: MapMan bin assignment (PLAZA 5.0)

Genes assigned to this bin (5):
TWI63G0706, TWI53G1250, TWI12G0867, TWI34G0556, TWI56G1441

MapMan bin: Nutrient uptake > metal homeostasis > iron > chelation-based strategy uptake > phytosiderophore biosynthesis > nicotianamine synthase
Identifier: 25.4.2.2.1.1
Parent bin: Nutrient uptake > metal homeostasis > iron > chelation-based strategy uptake > phytosiderophore biosynthesis
